Vancomycin resistance - Lutimonas zeaxanthinifaciens
KEGG pathway luy01502
Organism: Lutimonas zeaxanthinifaciens (Prokaryotes > Bacteria > Bacteroidota > Lutimonas)
Genes are placed on KEGG's reference pathway by orthology. The organism may not use every step.
Class: Human Diseases > Drug resistance: antimicrobial

## Genes
- QZH61_04830: M15 family metallopeptidase [K08641; EC 3.4.13.22]
- QZH61_10235: D-alanine--D-alanine ligase [K01921; EC 6.3.2.4]
- alr (QZH61_00295): alanine racemase [K01775; EC 5.1.1.1]
- murF (QZH61_04425): UDP-N-acetylmuramoyl-tripeptide--D-alanyl-D-alanine ligase [K01929; EC 6.3.2.10]
- mraY (QZH61_12480): phospho-N-acetylmuramoyl-pentapeptide-transferase [K01000; EC 2.7.8.13]
- murG (QZH61_12465): undecaprenyldiphospho-muramoylpentapeptide beta-N-acetylglucosaminyltransferase [K02563; EC 2.4.1.227]
